Pathway: Glycerolipid metabolism - Grimontia hollisae
KEGG pathway gho00561
Organism: Grimontia hollisae (Prokaryotes > Bacteria > other Gammaproteobacteria > Grimontia)
Derived from the reference map by orthology, which does not show that the pathway is active here.
Class: Metabolism > Lipid metabolism

[Reactions]
* sn-Glycerol 3-phosphate => 1-Acyl-sn-glycerol 3-phosphate. sn-Glycerol 3-phosphate + Acyl-CoA <=> 1-Acyl-sn-glycerol 3-phosphate + CoA (R00851, EC 2.3.1.15). Catalysed by glycerol-3-phosphate O-acyltransferase: AL542_09145.
* 1-Acyl-sn-glycerol 3-phosphate => Phosphatidate. Phosphatidate + CoA <=> 1-Acyl-sn-glycerol 3-phosphate + Acyl-CoA (R02241, EC 2.3.1.51). Catalysed by 1-acyl-sn-glycerol-3-phosphate acyltransferase: AL542_12015.
* Glycerol => sn-Glycerol 3-phosphate. ATP + Glycerol <=> ADP + sn-Glycerol 3-phosphate (R00847, EC 2.7.1.30). Catalysed by glycerol kinase: glpK (AL542_17370), glpK (AL542_08535).
* Acyl phosphate + sn-Glycerol 3-phosphate => 1-Acyl-sn-glycerol 3-phosphate. Acyl phosphate + sn-Glycerol 3-phosphate <=> 1-Acyl-sn-glycerol 3-phosphate + Orthophosphate (R12241, EC 2.3.1.275). Catalysed by acyl phosphate:glycerol-3-phosphate acyltransferase: AL542_11905.
* 1,2-Diacyl-sn-glycerol => Phosphatidate. ATP + 1,2-Diacyl-sn-glycerol <=> ADP + Phosphatidate (R02240, EC 2.7.1.107). Catalysed by diacylglycerol kinase (ATP): AL542_00415.
* Glycerol <=> Glycerone. Glycerol + NAD+ <=> Glycerone + NADH + H+ (R01034, EC 1.1.1.6). Catalysed by glycerol dehydrogenase: gldA (AL542_00980).
* D-Glycerate => 2-Phospho-D-glycerate. D-Glycerate + ATP <=> 2-Phospho-D-glycerate + ADP (R08572, EC 2.7.1.165). Catalysed by glycerate 2-kinase: AL542_07335.
* Acyl-[acyl-carrier protein] => Acyl phosphate. Acyl-[acyl-carrier protein] + Orthophosphate <=> Acyl phosphate + Acyl-carrier protein (R12240, EC 2.3.1.274). Catalysed by phosphate acyltransferase: AL542_03585.
